One subsystem of EMBL GEMs Nocardia jiangxiensis NBRC 101359, a genome-scale metabolic model of Nocardia jiangxiensis NBRC 101359: 11 reactions and 14 genes.
The model file names no subsystems; reactions are grouped by the subsystem or pathway that their identifiers have in BiGG, VMH, KEGG or MetaCyc, so a group may be only a fragment of its pathway.

- Nicotinamide adenine dinucleotide phosphate + Beta D glucose 6 phosphate → 6-phospho-D-glucono-1,5-lactone + H+ + Nicotinamide adenine dinucleotide phosphate - reduced in the cytosol. Beta-D-Glucose-6-phosphate NADP+ 1-oxoreductase (EC 1.1.1.49), encoded by WP_040829770.1.
- D-Glucose 6-phosphate + Nicotinamide adenine dinucleotide phosphate ⇌ 6-phospho-D-glucono-1,5-lactone + H+ + Nicotinamide adenine dinucleotide phosphate - reduced in the cytosol. Glucose 6-phosphate dehydrogenase (EC 1.1.1.49), encoded by WP_040824933.1 or WP_040829770.1.
- 6-phospho-D-glucono-1,5-lactone + H2O → 6-Phospho-D-gluconate + H+ in the cytosol. 6-phosphogluconolactonase (EC 3.1.1.31), encoded by WP_040819547.1 or WP_040824935.1.
- 6-Phospho-D-gluconate → 2-Dehydro-3-deoxy-D-gluconate 6-phosphate + H2O in the cytosol. 6-phosphogluconate dehydratase (EC 4.2.1.12), encoded by WP_040823338.1 or WP_040832688.1.
- 2-Dehydro-3-deoxy-D-gluconate 6-phosphate → Glyceraldehyde 3-phosphate + Pyruvate in the cytosol. 2-dehydro-3-deoxy-phosphogluconate aldolase (EC 4.1.2.55), encoded by WP_040821588.1 or WP_040832533.1.
- Glyceraldehyde 3-phosphate + Sedoheptulose 7-phosphate ⇌ D-Erythrose 4-phosphate + D-Fructose 6-phosphate in the cytosol. Transaldolase (EC 2.2.1.2), encoded by WP_040824932.1.
- D-Erythrose 4-phosphate + D-Xylulose 5-phosphate ⇌ D-Fructose 6-phosphate + Glyceraldehyde 3-phosphate in the cytosol. Transketolase (EC 2.2.1.1), encoded by WP_040824931.1.
- Alpha-D-Ribose 5-phosphate + D-Xylulose 5-phosphate ⇌ Glyceraldehyde 3-phosphate + Sedoheptulose 7-phosphate in the cytosol. Transketolase (EC 2.2.1.1), encoded by WP_040824931.1.
- 6-Phospho-D-gluconate + Nicotinamide adenine dinucleotide phosphate → CO2 + Nicotinamide adenine dinucleotide phosphate - reduced + D-Ribulose 5-phosphate in the cytosol. Phosphogluconate dehydrogenase (EC 1.1.1.44), encoded by WP_040823541.1 or WP_040828879.1.
- D-Ribulose 5-phosphate ⇌ D-Xylulose 5-phosphate in the cytosol. Ribulose 5-phosphate 3-epimerase (EC 5.1.3.1), encoded by WP_040824996.1.
- Alpha-D-Ribose 5-phosphate ⇌ D-Ribulose 5-phosphate in the cytosol. Ribose-5-phosphate isomerase (EC 5.3.1.6), encoded by WP_040820225.1.

Subsystem: Pentose phosphate pathway